# Nitrotoluene degradation - Mycobacterium lacus
KEGG pathway mlj00633
Organism: Mycobacterium lacus (Prokaryotes > Bacteria > Actinomycetota > Mycobacterium)
Derived from the reference map by orthology, which does not show that the pathway is active here.
Only part of this genome's gene assignments is listed here.
Class: Metabolism > Xenobiotics biodegradation and metabolism

[Reactions]
- 2,4-Diamino-6-nitrotoluene => 4-Acetamido-2-amino-6-nitrotoluene. 2,4-Diamino-6-nitrotoluene + Acetyl-CoA <=> 4-Acetamido-2-amino-6-nitrotoluene + CoA (R08036, EC 2.3.1.5). Catalysed by arylamine N-acetyltransferase: nat (MLAC_47380).
